Vesicle trafficking > ER export trafficking > Coat protein II (COPII) coatomer machinery > coat protein recruiting > Sar1-GTPase-regulating protein (Sec16)
Setaria viridis, MapMan bin assignment (PLAZA 5.0)

Identifier: 22.1.1.2.3
Parent bin: Vesicle trafficking > ER export trafficking > Coat protein II (COPII) coatomer machinery > coat protein recruiting

Genes assigned to this bin (2):
- LOC117849141 (protein transport protein SEC16A homolog)
- LOC117851398 (protein transport protein SEC16B homolog)
